Hydrolases: acting on ether bonds (EC 3.3) in the metabolic network rhea_SCHPO of Schizosaccharomyces pombe (strain 972 / ATCC 24843) (Fission yeast)

- soluble epoxide hydrolase: an ethanediol <=> an epoxide + H2O [generic compartment 1]. Genes: lap2. EC 3.3.2.10
